# Lysine biosynthesis - Oscillibacter valericigenes
KEGG pathway ova00300
Organism: Oscillibacter valericigenes (Prokaryotes > Bacteria > Clostridia > Oscillibacter)
Derived from the reference map by orthology, which does not show that the pathway is active here.
Class: Metabolism > Amino acid metabolism

[Lysine biosynthesis, succinyl-DAP pathway, aspartate => lysine (module M00016, partly present)]
(1) L-Aspartate => 4-Phospho-L-aspartate. ATP + L-Aspartate <=> ADP + 4-Phospho-L-aspartate (R00480, EC 2.7.2.4). Catalysed by aspartate kinase: ask (OBV_21550).
(2) 4-Phospho-L-aspartate => L-Aspartate 4-semialdehyde. L-Aspartate 4-semialdehyde + Orthophosphate + NADP+ <=> 4-Phospho-L-aspartate + NADPH + H+ (R02291, EC 1.2.1.11). Catalysed by aspartate-semialdehyde dehydrogenase: asd (OBV_22250).
(3) L-Aspartate 4-semialdehyde => (2S,4S)-4-Hydroxy-2,3,4,5-tetrahydrodipicolinate. L-Aspartate 4-semialdehyde + Pyruvate <=> (2S,4S)-4-Hydroxy-2,3,4,5-tetrahydrodipicolinate + H2O (R10147, EC 4.3.3.7). Catalysed by 4-hydroxy-tetrahydrodipicolinate synthase: dapA (OBV_05270), dapA (OBV_34530).
(4) (2S,4S)-4-Hydroxy-2,3,4,5-tetrahydrodipicolinate => 2,3,4,5-Tetrahydrodipicolinate. 2,3,4,5-Tetrahydrodipicolinate + NAD+ + H2O <=> (2S,4S)-4-Hydroxy-2,3,4,5-tetrahydrodipicolinate + NADH + H+ (R04198, EC 1.17.1.8). Catalysed by 4-hydroxy-tetrahydrodipicolinate reductase: dapB (OBV_05260). Alternatively: 2,3,4,5-Tetrahydrodipicolinate + NADP+ + H2O <=> (2S,4S)-4-Hydroxy-2,3,4,5-tetrahydrodipicolinate + NADPH + H+ (R04199, EC 1.17.1.8). Catalysed by 4-hydroxy-tetrahydrodipicolinate reductase: dapB.
(5) 2,3,4,5-Tetrahydrodipicolinate => N-Succinyl-2-L-amino-6-oxoheptanedioate. Reaction R04365. No gene is listed for this step.
(6) N-Succinyl-2-L-amino-6-oxoheptanedioate <=> N-Succinyl-LL-2,6-diaminoheptanedioate. N-Succinyl-LL-2,6-diaminoheptanedioate + 2-Oxoglutarate <=> N-Succinyl-2-L-amino-6-oxoheptanedioate + L-Glutamate (R04475, EC 2.6.1.17). Catalysed by acetylornithine/N-succinyldiaminopimelate aminotransferase: argD (OBV_33190), argD (OBV_37560).
(7) N-Succinyl-LL-2,6-diaminoheptanedioate => LL-2,6-Diaminoheptanedioate. N-Succinyl-LL-2,6-diaminoheptanedioate + H2O <=> Succinate + LL-2,6-Diaminoheptanedioate (R02734, EC 3.5.1.18). Catalysed by succinyl-diaminopimelate desuccinylase: OBV_11630, OBV_29380.
(8) LL-2,6-Diaminoheptanedioate <=> meso-2,6-Diaminoheptanedioate (R02735, EC 5.1.1.7). Catalysed by diaminopimelate epimerase: OBV_10360.
(9) meso-2,6-Diaminoheptanedioate => L-Lysine. meso-2,6-Diaminoheptanedioate <=> L-Lysine + CO2 (R00451, EC 4.1.1.20). Catalysed by diaminopimelate decarboxylase: lysA (OBV_13040).

[Further reactions]
* 2-Oxoadipate <=> L-2-Aminoadipate. L-2-Aminoadipate + 2-Oxoglutarate <=> 2-Oxoadipate + L-Glutamate (R01939, EC 2.6.1.39). Catalysed by 2-aminoadipate transaminase: OBV_01490.
* 2,3,4,5-Tetrahydrodipicolinate => N-Acetyl-L-2-amino-6-oxopimelate. 2,3,4,5-Tetrahydrodipicolinate + Acetyl-CoA + H2O <=> N-Acetyl-L-2-amino-6-oxopimelate + CoA (R04364, EC 2.3.1.89). Catalysed by tetrahydrodipicolinate N-acetyltransferase: OBV_05250.
* meso-2,6-Diaminoheptanedioate => UDP-N-acetylmuramoyl-L-alanyl-gamma-D-glutamyl-meso-2,6-diaminopimelate. ATP + UDP-N-acetylmuramoyl-L-alanyl-D-glutamate + meso-2,6-Diaminoheptanedioate <=> ADP + Orthophosphate + UDP-N-acetylmuramoyl-L-alanyl-gamma-D-glutamyl-meso-2,6-diaminopimelate (R02788, EC 6.3.2.13). Catalysed by UDP-N-acetylmuramoyl-L-alanyl-D-glutamate--2,6-diaminopimelate ligase: murE (OBV_14090).
* UDP-N-acetylmuramoyl-L-alanyl-gamma-D-glutamyl-meso-2,6-diaminopimelate => UDP-N-acetylmuramoyl-L-alanyl-D-glutamyl-6-carboxy-L-lysyl-D-alanyl-D-alanine. ATP + UDP-N-acetylmuramoyl-L-alanyl-gamma-D-glutamyl-meso-2,6-diaminopimelate + D-Alanyl-D-alanine <=> ADP + Orthophosphate + UDP-N-acetylmuramoyl-L-alanyl-D-glutamyl-6-carboxy-L-lysyl-D-alanyl-D-alanine (R04617, EC 6.3.2.10). Catalysed by UDP-N-acetylmuramoyl-tripeptide--D-alanyl-D-alanine ligase: murF (OBV_22490).
* L-Homoserine <=> L-Aspartate 4-semialdehyde. L-Homoserine + NAD+ <=> L-Aspartate 4-semialdehyde + NADH + H+ (R01773, EC 1.1.1.3). Catalysed by homoserine dehydrogenase: hom (OBV_21540).
* L-Homoserine <=> L-Aspartate 4-semialdehyde. L-Homoserine + NADP+ <=> L-Aspartate 4-semialdehyde + NADPH + H+ (R01775, EC 1.1.1.3). Catalysed by homoserine dehydrogenase: hom.

[Compounds on the reference map, across all species]
Acetyl-CoA; 2-Oxoglutarate; L-Lysine; L-Aspartate; L-Homoserine; 2-Oxoadipate; L-Aspartate 4-semialdehyde; N6-(L-1,3-Dicarboxypropyl)-L-lysine; LL-2,6-Diaminoheptanedioate; meso-2,6-Diaminoheptanedioate; L-2-Aminoadipate; (R)-2-Hydroxybutane-1,2,4-tricarboxylate; 4-Phospho-L-aspartate; L-2-Amino-6-oxoheptanedioate; 2,3,4,5-Tetrahydrodipicolinate; (Z)-But-1-ene-1,2,4-tricarboxylate; L-2-Aminoadipate 6-semialdehyde; N6-Acetyl-LL-2,6-diaminoheptanedioate; N-Succinyl-LL-2,6-diaminoheptanedioate; N-Succinyl-2-L-amino-6-oxoheptanedioate; UDP-N-acetylmuramoyl-L-alanyl-gamma-D-glutamyl-meso-2,6-diaminopimelate; UDP-N-acetylmuramoyl-L-alanyl-D-glutamyl-6-carboxy-L-lysyl-D-alanyl-D-alanine; alpha-Aminoadipoyl-S-acyl enzyme; N-Acetyl-L-2-amino-6-oxopimelate; L-2-Aminoadipate adenylate; Homoisocitrate; L-Pyrrolysine; LysW-gamma-L-alpha-aminoadipate; LysW-gamma-L-alpha-aminoadipyl 6-phosphate; LysW-gamma-L-alpha-aminoadipate 6-semialdehyde; LysW-gamma-L-lysine; (2S,4S)-4-Hydroxy-2,3,4,5-tetrahydrodipicolinate; (2R,3R)-3-Methylornithine; (2R,3R)-3-Methylornithinyl-N6-lysine; (2R,3R)-3-Methylglutamyl-5-semialdehyde-N6-lysine

[Related pathways]
* Glycolysis / Gluconeogenesis; Citrate cycle (TCA cycle); Alanine, aspartate and glutamate metabolism; Glycine, serine and threonine metabolism; Lysine degradation; Peptidoglycan biosynthesis; Pyruvate metabolism
